Klebsiella_quasipneumoniae_IIIF3SW_P1 (RamanLab/Metabolic-Modelling-of-the-ISS-Microbiome): Amino sugar and nucleotide sugar metabolism
Organism: Klebsiella quasipneumoniae
3 reactions.
The model file names no subsystems; reactions are grouped by the subsystem or pathway that their identifiers have in BiGG, VMH, KEGG or MetaCyc, so a group may be only a fragment of its pathway.

1. UDP-N-acetyl-D-glucosamine 2-epimerase, EC 3.2.1.183, 5.1.3.14
   N-Acetyl-D-mannosamine + UDP => UDP-N-acetylglucosamine + H2O  (cytosol)

2. Phosphoenolpyruvate:UDP-N-acetyl-D-glucosamine 1-carboxyvinyl-transferase, EC 2.5.1.7
   Phosphoenolpyruvate + UDP-N-acetylglucosamine => Phosphate + UDP-N-acetylglucosamine enolpyruvate  (cytosol)

3. UDP-N-acetylmuramate:NADP+ oxidoreductase, EC 1.3.1.98, 1.1.1.158
   H+ + UDP-N-acetylglucosamine enolpyruvate + NADPH => NADP + UDP-MurNAc  (cytosol)